A KEGG organism pathway
Organism: Sulfurimonas lithotrophica (Prokaryotes > Bacteria > Campylobacterota > Sulfurimonas)
Genes are placed on KEGG's reference pathway by orthology. The organism may not use every step.

[Genes]
* rpoB (FJR48_10045): DNA-directed RNA polymerase subunit beta [K03043; EC 2.7.7.6]
* rpoC (FJR48_10040): DNA-directed RNA polymerase subunit beta' [K03046; EC 2.7.7.6]
* FJR48_01455: DNA-directed RNA polymerase subunit alpha [K03040; EC 2.7.7.6]
* FJR48_08155: DNA-directed RNA polymerase subunit omega [K03060; EC 2.7.7.6]

This pathway is RNA polymerase - Sulfurimonas lithotrophica.
KEGG pathway sulg03020
Class: Genetic Information Processing > Transcription
